Organism: Providencia heimbachae ATCC 35613. Proteins placed by automatic annotation (unreviewed entries).

Sub-pathway: L-serine from 3-phospho-D-glycerate
Step 1 of 3: phosphoglycerate dehydrogenase (EC 1.1.1.95); 2-oxoglutarate reductase (EC 1.1.1.399). Genes: M998_3369 (A0A1B7JL91)
  (2R)-3-phosphoglycerate + NAD(+) = 3-phosphooxypyruvate + NADH + H(+) [RHEA:12641]
  (R)-2-hydroxyglutarate + NAD(+) = 2-oxoglutarate + NADH + H(+) [RHEA:49612]
Step 2 of 3: phosphoserine transaminase (EC 2.6.1.52). Genes: serC (M998_0966, A0A1B7K0N1)
  O-phospho-L-serine + 2-oxoglutarate = 3-phosphooxypyruvate + L-glutamate [RHEA:14329]
  4-(phosphooxy)-L-threonine + 2-oxoglutarate = (R)-3-hydroxy-2-oxo-4-phosphooxybutanoate + L-glutamate [RHEA:16573]
Step 3 of 3: phosphoserine phosphatase (EC 3.1.3.3). Genes: M998_2749 (A0A1B7JQQ4)
  O-phospho-D-serine + H2O = D-serine + phosphate [RHEA:24873]
  O-phospho-L-serine + H2O = L-serine + phosphate [RHEA:21208]

Pathway: L-serine biosynthesis (amino-acid biosynthesis) in Providencia heimbachae ATCC 35613.
